Target: Wdr77
Organism: Mus musculus (translated from human by orthology)
Identifier: Q99J09
Protein name: Methylosome protein WDR77

Regulation collected from pathway and interaction resources:
Cdk4 (Cyclin-dependent kinase 4) activates Wdr77 [HPRD, PhosphoSite, REACH, SIGNOR, iPTMnet, phosphoELM; PMID 20951943]
E2f4 (Transcription factor E2F4) regulates transcription of Wdr77 [HTRIdb; PMID 17531812]
Foxp3 (Forkhead box protein P3) regulates transcription of Wdr77 [HTRIdb; PMID 20554955]
Phosphorylation at Thr5 by Cdk4 [HPRD, PhosphoSite, REACH, phosphoELM; PMID 20951943]
Phosphorylation at Ser264 by Cdk4 [PhosphoSite]
Phosphorylation at Ser306 by Cdk4 [PhosphoSite]
Binding partners, no direction known: Ctdp1 [HPRD, SPIKE; PMID 12560496, 15670829]; Prmt5 [BioGRID, DIP, HINT, HPRD, IntAct, Lit-BM-17; PMID 25927346, 26763441, 29518110, 34326253, 23071334, 11756452, 12972618, 18404153, 20951943, 23892143, 25915199, 26912361, 26985292, 30034588, 31312404, 32944135, 33624332, 33755451, 33755465, 34342224, 34358446, 34737197, 35041419, 35594650, 35926325, 36192627, 36545438, 37562960, 38595098, 22365833, 21316606, 22169276]; Snrpb [HINT, HPRD; PMID 11756452, 33961781, 35271311]; Snrpd3 [HINT, HPRD; PMID 11756452, 33961781]; Ywhab [DOMINO, HPRD, SPIKE; PMID 15324660]; Ywhaq [DOMINO, HPRD, SPIKE; PMID 15324660]; Ywhaz [DOMINO, SPIKE; PMID 15324660]